Bacterial chemotaxis - Agrobacterium sp. 33MFTa1.1
KEGG pathway agt02030
Organism: Agrobacterium sp. 33MFTa1.1 (Prokaryotes > Bacteria > Alphaproteobacteria > Agrobacterium)
The steps and any description are KEGG's general ones. This genome's genes are matched to them by orthology.
Class: Cellular Processes > Cell motility

Interactions and regulation (reference wiring, genes placed by orthology):
* Key: -> activation, -| inhibition, => induced expression, =| repressed expression, --- binding, -+- dissociation, ..> indirect effect, -/- lost interaction, ... state change.
* EYD00_00755 [cheA] -> EYD00_00750 [cheY]/EYD00_00770 [cheY]; EYD00_00765 [cheB] (phosphorylation)
* EYD00_00765 [cheB] -> EYD00_01925 [mcp] group (EYD00_01925 [mcp], EYD00_03445 [mcp], EYD00_02645 [mcp], EYD00_00310 [mcp], EYD00_00740 [mcp], EYD00_00800 [mcp], EYD00_01440 [mcp], EYD00_00245 [mcp], EYD00_11175 [mcp], EYD00_07815 [mcp], EYD00_20955 [mcp], EYD00_25085 [mcp], EYD00_08940 [mcp], EYD00_09180 [mcp], EYD00_17725 [mcp], EYD00_09845 [mcp], EYD00_14085 [mcp], EYD00_18175 [mcp], EYD00_14180 [mcp], EYD00_24250 [mcp]) (demethylation, inhibition)
* EYD00_01925 [mcp] group -> the complex of EYD00_11170 [cheW]/EYD00_08505 [cheW] + EYD00_00755 [cheA]
* EYD00_00750 [cheY]/EYD00_00770 [cheY] ..> the complex of fliN + EYD00_01030 [fliM] + fliG
* the complex of fliN + EYD00_01030 [fliM] + fliG ..> the complex of motA + EYD00_17170 [motB]/EYD00_01070 [motB]
* cheD -> EYD00_01925 [mcp] group
* EYD00_00760 [cheR] -> EYD00_01925 [mcp] group (methylation, inhibition)
* EYD00_00745 [cheX] -| EYD00_00750 [cheY]/EYD00_00770 [cheY] (dephosphorylation)
* fliN -| EYD00_00750 [cheY]/EYD00_00770 [cheY] (dephosphorylation)
* D-Ribose -> EYD00_12175 [rbsB] group (EYD00_12175 [rbsB], EYD00_20555 [rbsB], EYD00_18750 [rbsB], EYD00_15710 [rbsB], EYD00_19460 [rbsB], EYD00_14655 [rbsB])
* Dipeptide -> EYD00_19865 [dppA]

Genes:
* EYD00_01925: HAMP domain-containing protein [K03406]
* EYD00_03445: globin-coupled sensor protein [K03406]
* EYD00_02645: methyl-accepting chemotaxis protein [K03406]
* EYD00_00310: methyl-accepting chemotaxis protein [K03406]
* EYD00_00740: globin-coupled sensor protein [K03406]
* EYD00_00800: methyl-accepting chemotaxis protein [K03406]
* EYD00_01440: HAMP domain-containing protein [K03406]
* EYD00_00245: methyl-accepting chemotaxis protein [K03406]
* EYD00_11175: PAS domain S-box protein [K03406]
* EYD00_07815: HAMP domain-containing protein [K03406]
* EYD00_20955: PAS domain S-box protein [K03406]
* EYD00_25085: methyl-accepting chemotaxis protein [K03406]
* EYD00_08940: methyl-accepting chemotaxis protein [K03406]
* EYD00_09180: methyl-accepting chemotaxis protein [K03406]
* EYD00_17725: methyl-accepting chemotaxis protein [K03406]
* EYD00_09845: methyl-accepting chemotaxis protein [K03406]
* EYD00_14085: methyl-accepting chemotaxis protein [K03406]
* EYD00_18175: methyl-accepting chemotaxis protein [K03406]
* EYD00_14180: PAS domain S-box protein [K03406]
* EYD00_24250: HAMP domain-containing protein [K03406]
* EYD00_12175: LacI family transcriptional regulator [K10439]
* EYD00_20555: LacI family transcriptional regulator [K10439]
* EYD00_18750: transporter [K10439]
* EYD00_15710: sugar ABC transporter substrate-binding protein [K10439]
* EYD00_19460: ABC transporter substrate-binding protein [K10439]
* EYD00_14655: ABC transporter substrate-binding protein [K10439]
* EYD00_19865: ABC transporter substrate-binding protein [K12368]
* EYD00_00755: chemotaxis protein CheA [K03407; EC 2.7.13.3]
* EYD00_11170: purine-binding chemotaxis protein CheW [K03408]
* EYD00_08505: purine-binding chemotaxis protein CheW [K03408]
* EYD00_00750: response regulator [K03413]
* EYD00_00770: response regulator [K03413]
* EYD00_00745: STAS domain-containing protein [K03409]
* EYD00_00765: chemotaxis response regulator protein-glutamate methylesterase [K03412; EC 3.1.1.61, 3.5.1.44]
* cheD (EYD00_00775): chemoreceptor glutamine deamidase CheD [K03411; EC 3.5.1.44]
* EYD00_00760: chemotaxis protein [K00575; EC 2.1.1.80]
* fliG (EYD00_01040): flagellar motor switch protein FliG [K02410]
* EYD00_01030: flagellar motor switch protein FliM [K02416]
* fliN (EYD00_01035): flagellar motor switch protein FliN [K02417]
* motA (EYD00_01025): flagellar motor stator protein MotA [K02556]
* EYD00_17170: peptidoglycan -binding protein [K02557]
* EYD00_01070: MotB family protein [K02557]
